DNA damage response > homologous recombination repair (HR) > ssDNA endonuclease (COM1/SAE2)
Calamus simplicifolius, MapMan bin assignment (PLAZA 5.0)

Identifier: 14.3.7
Parent bin: DNA damage response > homologous recombination repair (HR)

Genes assigned to this bin (1):
- CALSI_Maker00038961
